# Pavir.2KG507900 targets

Organism: Panicum virgatum
Source: PlantRegMap
Method: promoter motif matches that lie in conserved elements or pass the FunTFBS conservation filter

Targets with a functional binding site (FunTFBS) (34):
Pavir.1KG498900, Pavir.1NG278100, Pavir.1NG303700, Pavir.1NG338700, Pavir.1NG408800, Pavir.2KG050000, Pavir.2KG487900, Pavir.2KG525500, Pavir.2KG559400, Pavir.2NG020700, Pavir.2NG038000, Pavir.2NG173300, Pavir.2NG183800, Pavir.2NG579000, Pavir.3KG257900, Pavir.4KG339500, Pavir.5KG112500, Pavir.5KG770000, Pavir.5NG032600, Pavir.5NG143100, Pavir.5NG320200, Pavir.5NG490600, Pavir.6KG108400, Pavir.7KG024500, Pavir.7NG129300,
Pavir.7NG235600, Pavir.7NG260200, Pavir.8KG181200, Pavir.8KG392400, Pavir.9KG527500, Pavir.9NG022700, Pavir.9NG032900, Pavir.9NG590500, Pavir.J293400

Targets with a motif in a conserved element (117):
Pavir.1KG104600, Pavir.1KG114000, Pavir.1KG122500, Pavir.1KG122600, Pavir.1KG451900, Pavir.1KG511400, Pavir.1KG532900, Pavir.1NG086300, Pavir.1NG293100, Pavir.1NG425100, Pavir.1NG427800, Pavir.1NG497000, Pavir.1NG528400, Pavir.2KG172100, Pavir.2KG352400, Pavir.2NG215300, Pavir.2NG489600, Pavir.2NG547400, Pavir.2NG574100, Pavir.2NG598300, Pavir.3KG120100, Pavir.3KG120200, Pavir.3KG138400, Pavir.3KG204300, Pavir.3KG225500,
Pavir.3KG262100, Pavir.3KG294100, Pavir.3KG295700, Pavir.3KG300400, Pavir.3KG536000, Pavir.3KG567800, Pavir.3NG262300, Pavir.4KG052300, Pavir.4KG053000, Pavir.4KG210300, Pavir.4KG396600, Pavir.4NG058300, Pavir.4NG058700, Pavir.4NG181100, Pavir.4NG197200, Pavir.4NG239500, Pavir.4NG265300, Pavir.5KG033000, Pavir.5KG085200, Pavir.5KG095700, Pavir.5KG097700, Pavir.5KG164100, Pavir.5KG173600, Pavir.5KG176000, Pavir.5KG176100,
Pavir.5KG350500, Pavir.5KG395100, Pavir.5KG400000, Pavir.5KG409300, Pavir.5KG438500, Pavir.5KG591500, Pavir.5KG597300, Pavir.5KG683500, Pavir.5KG685700, Pavir.5NG079000, Pavir.5NG177100, Pavir.5NG387200, Pavir.5NG410400, Pavir.5NG466100, Pavir.5NG547600, Pavir.5NG587900, Pavir.5NG640100, Pavir.6KG115900, Pavir.6KG120900, Pavir.6KG156400, Pavir.6KG317500, Pavir.6KG320300, Pavir.6NG139500, Pavir.6NG139600, Pavir.6NG235800,
Pavir.6NG290900, Pavir.7KG376100, Pavir.7KG377600, Pavir.7NG306300, Pavir.7NG351600, Pavir.7NG364500, Pavir.7NG368900, Pavir.8KG054200, Pavir.8KG082200, Pavir.8KG281100, Pavir.8NG010800, Pavir.8NG019100, Pavir.8NG125800, Pavir.8NG128800, Pavir.8NG238400, Pavir.9KG026200, Pavir.9KG088700, Pavir.9KG092300, Pavir.9KG273600, Pavir.9KG353000, Pavir.9KG400700, Pavir.9KG433500, Pavir.9KG597300, Pavir.9KG627400, Pavir.9NG110700,
Pavir.9NG114400, Pavir.9NG170200, Pavir.9NG200100, Pavir.9NG202400, Pavir.9NG208400, Pavir.9NG280100, Pavir.9NG282000, Pavir.9NG342700, Pavir.9NG610200, Pavir.9NG647900, Pavir.9NG648000, Pavir.9NG694100, Pavir.9NG723600, Pavir.J275400, Pavir.J466100, Pavir.J568100, Pavir.J624800
